Organism: Candidatus Nitricoxidivorans perseverans, genome GCA_030246985.1 (Betaproteobacteria); 6 of 37 orthologous groups of one pathway present.

- FlgN, Flagellar biosynthesis/type III secretory pathway chaperone FlgN (COG3418): OHM77_05635 (WIM06747.1, 114 aa)
- MltE, Lytic murein transglycosylase or regulatory protein (may contain LysM/invasin domain), includes type III secretion system proteins IagB/IpgF/YsaH (COG0741): OHM77_01050 (WIM05910.1, 141 aa), OHM77_03010 (WIM06277.1, 440 aa), OHM77_09495 (WIM04932.1, 637 aa), OHM77_11095 (WIM05234.1, 200 aa)
- SctL, Flagellar biosynthesis/Type III secretion system stator protein FliH/YscL/OrgB/HrpE, SctL family (COG1317): OHM77_05510 (WIM06724.1, 203 aa)
- SctN, Flagellar biosynthesis/Type III secretion system ATPase FliI/YscN/InvC/EscN, SctN family (COG1157): OHM77_05515 (WIM07037.1, 453 aa)
- SctQ, Flagellar biosynthesis/Type III secretion system protein FliN/YscQ/SpaO/HrcQ, SctQ family (COG1886): OHM77_05540 (WIM06729.1, 136 aa)
- YlqH, Type III secretion system substrate exporter, FlhB-like (COG2257): OHM77_05465 (WIM06715.1, 98 aa)
Not found in this genome: LcrH (COG6021), LcrQ (COG6030), SctA (COG6009), SctB (COG6010), SctD (COG6011), SctE (COG5613), SctF (COG6012), SctG (COG3126), SctI (COG6013), SctJ (COG4669), SctK (COG6014), SctO (COG6015), SctP (COG6016), SctR (COG4790), SctS (COG4794), SctT (COG4791), SctU (COG4792), SctV (COG4789), SctW (COG6017), SycN (COG6023), TyeA (COG6024), YopE (COG6025), YopH (COG5599), YopM (COG4886), YopP (COG6026), YopR (COG6028), YopT (COG6029), YscB (COG6020), YscE (COG6019), YscG (COG6018), YscX (COG6022)

Pathway or system: Type III secretion system.
